# Nutrient uptake > nitrogen assimilation > systemic nitrogen signalling > signalling polypeptide (CEP)

Organism: Solanum lycopersicum
Source: MapMan bin assignment (MapMan store resource 539)

Genes assigned to this bin (2):
- Solyc02g090590
- Solyc03g044530

Identifier: 25.1.1.1
Parent bin: Nutrient uptake > nitrogen assimilation > systemic nitrogen signalling
